# Histidine metabolism - Natrarchaeobaculum sulfurireducens AArc-Mg
KEGG pathway nag00340
Organism: Natrarchaeobaculum sulfurireducens AArc-Mg (Prokaryotes > Archaea > Methanobacteriota > Natrarchaeobaculum)
Genes are placed on KEGG's reference pathway by orthology. The organism may not use every step.
Class: Metabolism > Amino acid metabolism

Histidine biosynthesis, PRPP => histidine (module M00026, complete in this genome)
1. 5-Phospho-alpha-D-ribose 1-diphosphate <=> 1-(5-Phospho-D-ribosyl)-ATP. 1-(5-Phospho-D-ribosyl)-ATP + Diphosphate <=> ATP + 5-Phospho-alpha-D-ribose 1-diphosphate (R01071, EC 2.4.2.17). Catalysed by ATP phosphoribosyltransferase: AArcMg_0172.
2. 1-(5-Phospho-D-ribosyl)-ATP => Phosphoribosyl-AMP. 1-(5-Phospho-D-ribosyl)-ATP + H2O <=> Phosphoribosyl-AMP + Diphosphate (R04035, EC 3.6.1.31). Catalysed by phosphoribosyl-ATP pyrophosphohydrolase: AArcMg_0209.
3. Phosphoribosyl-AMP => 5-(5-Phospho-D-ribosylaminoformimino)-1-(5-phosphoribosyl)-imidazole-4-carboxamide. Phosphoribosyl-AMP + H2O <=> 5-(5-Phospho-D-ribosylaminoformimino)-1-(5-phosphoribosyl)-imidazole-4-carboxamide (R04037, EC 3.5.4.19). Catalysed by phosphoribosyl-AMP cyclohydrolase: AArcMg_0367.
4. 5-(5-Phospho-D-ribosylaminoformimino)-1-(5-phosphoribosyl)-imidazole-4-carboxamide <=> N-(5'-Phospho-D-1'-ribulosylformimino)-5-amino-1-(5''-phospho-D-ribosyl)-4-imidazolecarboxamide (R04640, EC 5.3.1.16). Catalysed by phosphoribosylformimino-5-aminoimidazole carboxamide ribotide isomerase: AArcMg_0372.
5. N-(5'-Phospho-D-1'-ribulosylformimino)-5-amino-1-(5''-phospho-D-ribosyl)-4-imidazolecarboxamide => D-erythro-1-(Imidazol-4-yl)glycerol 3-phosphate. N-(5'-Phospho-D-1'-ribulosylformimino)-5-amino-1-(5''-phospho-D-ribosyl)-4-imidazolecarboxamide + L-Glutamine <=> D-erythro-1-(Imidazol-4-yl)glycerol 3-phosphate + 1-(5'-Phosphoribosyl)-5-amino-4-imidazolecarboxamide + L-Glutamate (R04558, EC 4.3.2.10). Catalysed by imidazole glycerol-phosphate synthase subunit HisF: AArcMg_1881; imidazole glycerol-phosphate synthase subunit HisH: AArcMg_0547.
6. D-erythro-1-(Imidazol-4-yl)glycerol 3-phosphate => 3-(Imidazol-4-yl)-2-oxopropyl phosphate. D-erythro-1-(Imidazol-4-yl)glycerol 3-phosphate <=> 3-(Imidazol-4-yl)-2-oxopropyl phosphate + H2O (R03457, EC 4.2.1.19). Catalysed by imidazoleglycerol-phosphate dehydratase: AArcMg_0375.
7. 3-(Imidazol-4-yl)-2-oxopropyl phosphate <=> L-Histidinol phosphate. L-Histidinol phosphate + 2-Oxoglutarate <=> 3-(Imidazol-4-yl)-2-oxopropyl phosphate + L-Glutamate (R03243, EC 2.6.1.9). Catalysed by histidinol-phosphate aminotransferase: AArcMg_2245.
8. L-Histidinol phosphate => L-Histidinol. L-Histidinol phosphate + H2O <=> L-Histidinol + Orthophosphate (R03013, EC 3.1.3.15). Catalysed by histidinol-phosphatase (PHP family): AArcMg_1564.
9. L-Histidinol => L-Histidinal. L-Histidinol + NAD+ <=> L-Histidinal + NADH + H+ (R03012, EC 1.1.1.23). Catalysed by histidinol dehydrogenase: AArcMg_1943.
10. L-Histidinal => L-Histidine. L-Histidinal + H2O + NAD+ <=> L-Histidine + NADH + H+ (R01163, EC 1.1.1.23). Catalysed by histidinol dehydrogenase: AArcMg_1943.

Histidine degradation, histidine => N-formiminoglutamate => glutamate (module M00045, complete in this genome)
1. L-Histidine => Urocanate. L-Histidine <=> Urocanate + Ammonia (R01168, EC 4.3.1.3). Catalysed by histidine ammonia-lyase: AArcMg_1122.
2. Urocanate => 4-Imidazolone-5-propanoate. 4-Imidazolone-5-propanoate <=> Urocanate + H2O (R02914, EC 4.2.1.49). Catalysed by urocanate hydratase: AArcMg_1125.
3. 4-Imidazolone-5-propanoate => N-Formimino-L-glutamate. 4-Imidazolone-5-propanoate + H2O <=> N-Formimino-L-glutamate (R02288, EC 3.5.2.7). Catalysed by imidazolonepropionase: AArcMg_1123.
4. N-Formimino-L-glutamate => N-Formyl-L-glutamate. Reaction R02286. No gene is listed for this step.
5. N-Formyl-L-glutamate => L-Glutamate. Reaction R00525. No gene is listed for this step.
  Alternative to steps 4-5: N-Formimino-L-glutamate => L-Glutamate. N-Formimino-L-glutamate + H2O <=> L-Glutamate + Formamide (R02285, EC 3.5.3.8). Catalysed by formiminoglutamase: AArcMg_1124.

Further reactions
  Imidazole-4-acetaldehyde => Imidazole-4-acetate. Imidazole-4-acetaldehyde + NAD+ + H2O <=> Imidazole-4-acetate + NADH + H+ (R04065, EC 1.2.1.3). Catalysed by aldehyde dehydrogenase (NAD+): AArcMg_1137.
  N-Methylhistamine => Methylimidazole acetaldehyde. N-Methylhistamine + H2O + Oxygen <=> Methylimidazole acetaldehyde + Ammonia + Hydrogen peroxide (R04674, EC 1.4.3.4). Catalysed by monoamine oxidase: AArcMg_1021.

Modules complete in this genome
  Histidine biosynthesis, PRPP => histidine (M00026)
  Histidine degradation, histidine => N-formiminoglutamate => glutamate (M00045)
